Peptidoglycan biosynthesis in unclassified Clostridiales 5 (metagenomic species pangenome msp_0513)
Subsystem of Gut microbiome atlas model msp_0513, a genome-scale metabolic model of unclassified Clostridiales 5 (metagenomic species pangenome msp_0513). It holds 8 reactions.
The model file names no subsystems; reactions are grouped by the subsystem or pathway that their identifiers have in BiGG, VMH, KEGG or MetaCyc, so a group may be only a fragment of its pathway.

1. UDP-N-acetylmuramoyl-L-alanyl-D-glutamyl-L-lysine:alanyl-D-alanine, EC 6.3.2.10
   ATP + Ala-Ala + UDP-N-acetylmuramoyl-L-alanyl-D-glutamyl-L-lysine => ADP + Phosphate + H+ + UDP-N-acetylmuramoyl-L-alanyl-D-glutamyl-L-lysyl-D-alanyl-D-alanine  (cytosol)

2. UDP-N-acetylmuramoyl-L-alanyl-D-glutamyl-L-lysine:alanyl-D-alanine, EC 6.3.2.10
   ATP + Ala-Ala + UDP-N-acetylmuramoyl-L-alanyl-gamma-D-glutamyl-L-lysine => ADP + Phosphate + H+ + UDPMurAc(oyl-L-Ala-D-gamma-Glu-L-Lys-D-Ala-D-Ala)  (cytosol)

3. UDPMurAc(oyl-L-Ala-D-gamma-Glu-L-Lys-D-Ala-D-Ala):undecaprenyl-, EC 2.7.8.13
   Undecaprenylphosphate + UDPMurAc(oyl-L-Ala-D-gamma-Glu-L-Lys-D-Ala-D-Ala) <=> UMP + MurAc(oyl-L-Ala-D-gamma-Glu-L-Lys-D-Ala-D-Ala)-diphospho- undecaprenol  (cytosol)

4. UDPMurAc(oyl-L-Ala-D-gamma-Glu-L-Lys-D-Ala-D-Ala):undecaprenyl-, EC 2.7.8.13
   Undecaprenylphosphate + UDP-N-acetylmuramoyl-L-alanyl-D-glutamyl-6-carboxy-L-lysyl-D-alanyl- D-alanine <=> UMP + Undecaprenyl-diphospho-N-acetylmuramoyl-L-alanyl-D-glutamyl-meso-2-6-diaminopimeloyl-D-alanyl-D-alanine  (cytosol)

5. UDP-N-acetylglucosamine-N-acetylmuramyl-(pentapeptide)pyrophosphoryl-undecaprenol N-acetylglucosamine transferase, EC 2.4.1.227
   UDP-N-acetylglucosamine + Undecaprenyl-diphospho-N-acetylmuramoyl-L-alanyl-D-glutamyl-meso-2-6-diaminopimeloyl-D-alanyl-D-alanine <=> UDP + Undecaprenyl-diphospho-N-acetylmuramoyl--N-acetylglucosamine-L-ala-D-glu-meso-2-6-diaminopimeloyl-D-ala-D-ala  (cytosol)

6. UDP-N-acetylglucosamine-N-acetylmuramyl-(pentapeptide)pyrophosphoryl-undecaprenol N-acetylglucosamine transferase, EC 2.4.1.227
   UDP-N-acetylglucosamine + MurAc(oyl-L-Ala-D-gamma-Glu-L-Lys-D-Ala-D-Ala)-diphospho- undecaprenol <=> UDP + Undecaprenyl-diphospho-N-acetylmuramoyl-(N-acetylglucosamine)-L-alanyl-gamma-D-glutamyl-L-lysyl-D-alanyl-D-alanine  (cytosol)

7. Undecaprenyl-diphospho-N-acetylmuramoyl-(N-acetylglucosamine)-, EC 6.3.1.2
   ATP + NH3 + Undecaprenyl-diphospho-N-acetylmuramoyl-(N-acetylglucosamine)-L-alanyl-gamma-D-glutamyl-L-lysyl-D-alanyl-D-alanine => ADP + Phosphate + H+ + Undecaprenyl-diphospho-N-acetylmuramoyl-(N-acetylglucosamine)-L-alanyl-D-isoglutaminyl-L-lysyl-D-alanyl-D-alanine  (cytosol)

8. Undecaprenyl-diphosphate phosphohydrolase, EC 3.6.1.27
   H2O + Bactoprenyl diphosphate => Phosphate + H+ + Undecaprenylphosphate  (cytosol)